Multi-process regulation > Programmed Cell Death (PCD) system > BON-interacting PCD co-suppressor (BAP)
Magnolia biondii, MapMan bin assignment (PLAZA 5.0)

Identifier: 27.2.6
Parent bin: Multi-process regulation > Programmed Cell Death (PCD) system

Genes assigned to this bin (6):
- MBI12_g33479_MAGBIO
- MBI04_g33641_MAGBIO
- MBI04_g04725_MAGBIO
- MBI12_g42336_MAGBIO
- MBI12_g47231_MAGBIO
- MBI12_g33658_MAGBIO
